Lipopolysaccharide biosynthesis in Leptospirillum ferrodiazotrophum

Class: Bacterial outer membrane biogenesis. Proteins placed by automatic annotation (unreviewed entries).

Member: 3-deoxy-8-phosphooctulonate synthase (EC 2.5.1.55). Genes: kdsA (UBAL3_95950026, C6I0S7)
  D-arabinose 5-phosphate + phosphoenolpyruvate + H2O = 3-deoxy-alpha-D-manno-2-octulosonate-8-phosphate + phosphate [RHEA:14053]
